Glycolysis in Tepidimonas charontis

Class: Carbohydrate degradation. Proteins placed by automatic annotation (unreviewed entries).

Sub-pathway: D-glyceraldehyde 3-phosphate and glycerone phosphate from D-glucose
Step 2 of 4: glucose-6-phosphate isomerase (EC 5.3.1.9). Genes: pgi (Tchar_01418, A0A554XF26)
  alpha-D-glucose 6-phosphate = beta-D-fructose 6-phosphate [RHEA:11816]
Step 3 of 4: 6-phosphofructokinase (EC 2.7.1.11). Genes: pfkA2 (Tchar_01846, A0A554XBE4)
  beta-D-fructose 6-phosphate + ATP = beta-D-fructose 1,6-bisphosphate + ADP + H(+) [RHEA:16109]
Step 4 of 4: fructose-bisphosphate aldolase (EC 4.1.2.13). Genes: fda_2 (Tchar_01483, A0A554XEM8), fda_1 (Tchar_00963, A0A554XH75)
  beta-D-fructose 1,6-bisphosphate = D-glyceraldehyde 3-phosphate + dihydroxyacetone phosphate [RHEA:14729]

Sub-pathway: D-glyceraldehyde 3-phosphate from glycerone phosphate
Step 1 of 1: triose-phosphate isomerase (EC 5.3.1.1). Genes: tpiA (Tchar_01400, A0A554XF70)
  D-glyceraldehyde 3-phosphate = dihydroxyacetone phosphate [RHEA:18585]

Sub-pathway: pyruvate from D-glyceraldehyde 3-phosphate
Step 3 of 5: phosphoglycerate mutase (2,3-diphosphoglycerate-dependent) (EC 5.4.2.11); phosphoglycerate mutase (2,3-diphosphoglycerate-independent) (EC 5.4.2.12). Genes: gpmA (Tchar_00250, A0A554XK54)
  (2R)-2-phosphoglycerate = (2R)-3-phosphoglycerate [RHEA:15901]
Step 4 of 5: phosphopyruvate hydratase (EC 4.2.1.11). Genes: eno2 (Tchar_00176, A0A554XJX5)
  (2R)-2-phosphoglycerate = phosphoenolpyruvate + H2O [RHEA:10164]
Step 5 of 5: pyruvate kinase (EC 2.7.1.40). Genes: pykA (Tchar_01477, A0A554XER0)
  pyruvate + ATP = phosphoenolpyruvate + ADP + H(+) [RHEA:18157]
